Gut microbiome atlas model msp_1332: Arginine and proline metabolism
Organism: unclassified Christensenellaceae-Catabacteriaceae (metagenomic species pangenome msp_1332)
16 reactions.
The model file names no subsystems; reactions are grouped by the subsystem or pathway that their identifiers have in BiGG, VMH, KEGG or MetaCyc, so a group may be only a fragment of its pathway.

- H2O + L-Arginine → NH3 + Citrulline in the cytosol. L-Arginine iminohydrolase (EC 3.5.3.6), no gene assigned.
- H2O + N-Acetylornithine → Acetate + Ornithine in the cytosol. N2-Acetyl-L-ornithine amidohydrolase (EC 3.5.1.14, 3.5.1.16), no gene assigned.
- 2-Oxoglutarate + Ornithine ⇌ L-Glutamate + L-Glutamate5-semialdehyde in the cytosol. L-Ornithine:2-oxo-acid aminotransferase (EC 2.6.1.13), no gene assigned.
- ATP + L-Glutamate + H+ ⇌ ADP + L-Glutamyl 5-phosphate in the cytosol. ATP:L-glutamate 5-phosphotransferase (EC 2.7.2.11), no gene assigned.
- NADP + Phosphate + L-Glutamate5-semialdehyde ⇌ NADPH + L-Glutamyl 5-phosphate in the cytosol. L-Glutamate-5-semialdehyde:NADP+ 5-oxidoreductase (phosphorylationg) (EC 1.2.1.41), no gene assigned.
- 2-Oxoglutarate + Putrescine ⇌ L-Glutamate + 4-Aminobutanal in the cytosol. putrescine:2-oxoglutarate aminotransferase (EC 2.6.1.29, 2.6.1.82), no gene assigned.
- 2-Oxoglutarate + N-Acetylornithine ⇌ L-Glutamate + 2-Acetamido-5-oxopentanoate in the cytosol. N2-Acetyl-L-ornithine:2-oxoglutarate aminotransferase (EC 2.6.1.11), no gene assigned.
- H2O + NAD + 4-Aminobutanal → NADH + 2 H+ + GABA in the cytosol. 4-aminobutanal:NAD+ 1-oxidoreductase (EC 1.2.1.19, 1.2.1.3), no gene assigned.
- Ornithine + H+ → CO2 + Putrescine in the cytosol. L-Ornithine carboxy-lyase (EC 4.1.1.17), no gene assigned.
- Ornithine → NH3 + H+ + L-Proline in the cytosol. L-Ornithine ammonia-lyase(cyclizing) (EC 4.3.1.12), no gene assigned.
- Ornithine + Carbamoylphosphate → Phosphate + 2 H+ + Citrulline in the cytosol. Carbamoyl-phosphate:L-ornithine carbamoyltransferase (EC 2.1.3.3), no gene assigned.
- H2O + Creatinine → Creatine in the cytosol. Creatinine amidohydrolase (EC 3.5.2.10), no gene assigned.
- ATP + H+ + N-Acetyl-L-glutamate ⇌ ADP + n-acetylglutamyl-phosphate in the cytosol. ATP:N-acetyl-L-glutamate 5-phosphotransferase (EC 2.7.2.8), no gene assigned.
- H2O + H+ + Creatinine → NH3 + N-Methylhydantoin in the cytosol. Creatinine iminohydrolase (EC 3.5.4.21), no gene assigned.
- H2O + 4-Guanidinobutanamide → NH3 + 4-Guanidinobutanoate in the cytosol. 4-Guanidinobutanamide amidohydrolase (EC 3.5.1.4), no gene assigned.
- Carbamoylphosphate + N-Acetylornithine → Phosphate + 2 H+ + N-Acetyl-L-citrulline in the cytosol. carbamoyl-phosphate:N2-acetyl-L-ornithine carbamoyltransferase (EC 2.1.3.9), no gene assigned.